Organism: Skermanella stibiiresistens SB22. Proteins placed by automatic annotation (unreviewed entries).

Sub-pathway: L-cysteine from L-serine
Step 1 of 2: serine O-acetyltransferase (EC 2.3.1.30). Genes: N825_07500 (W9GZF4)
  L-serine + acetyl-CoA = O-acetyl-L-serine + CoA [RHEA:24560]

Pathway: L-cysteine biosynthesis (amino-acid biosynthesis) in Skermanella stibiiresistens SB22.
